Organism: Liquorilactobacillus oeni DSM 19972. Proteins placed by automatic annotation (unreviewed entries).

Sub-pathway: D-fructose 6-phosphate from N-acetylneuraminate
Step 5 of 5: glucosamine-6-phosphate deaminase (EC 3.5.99.6). Genes: nagB (FD46_GL000206, A0A0R1MDP3)
  alpha-D-glucosamine 6-phosphate + H2O = beta-D-fructose 6-phosphate + NH4(+) [RHEA:12172]

Pathway: N-acetylneuraminate degradation (amino-sugar metabolism) in Liquorilactobacillus oeni DSM 19972.
